Propanoate degradation in Streptomyces glaucescens

Class: Organic acid metabolism. Proteins placed by automatic annotation (unreviewed entries).

Member: aconitate hydratase (EC 4.2.1.3). Genes: SGLAU_25705 (A0A089XCU4)
  citrate = D-threo-isocitrate [RHEA:10336]
Member: 3-isopropylmalate dehydratase (EC 4.2.1.33). Genes: leuC (SGLAU_23910, A0A089Z4K5)
  (2R,3S)-3-isopropylmalate = (2S)-2-isopropylmalate [RHEA:32287]
